Organism: Panicum hallii
Source: MapMan bin assignment (PLAZA 5.0)

Genes assigned to this bin (1):
- Pahal.7G214600

MapMan bin: RNA biosynthesis > RNA polymerase II-dependent transcription > transcription initiation > TFIIh basal transcription factor complex > core module > component SSL1
Identifier: 15.3.3.5.1.2
Parent bin: RNA biosynthesis > RNA polymerase II-dependent transcription > transcription initiation > TFIIh basal transcription factor complex > core module
